MapMan bin: Carbohydrate metabolism > nucleotide sugar biosynthesis > UDP-D-galacturonic acid biosynthesis > salvage biosynthesis > galacturonokinase
Species: Selaginella moellendorffii
Database: MapMan bin assignment (PLAZA 5.0)
Identifier: 3.13.4.2.1
Parent bin: Carbohydrate metabolism > nucleotide sugar biosynthesis > UDP-D-galacturonic acid biosynthesis > salvage biosynthesis

Genes assigned to this bin (1):
- SMO356G0298
